CTP biosynthesis via salvage pathway in Trichoderma simmonsii

Class: Pyrimidine metabolism. Proteins placed by automatic annotation (unreviewed entries).

Sub-pathway: CTP from cytidine
Step 1 of 3: uridine/cytidine kinase (EC 2.7.1.48). Genes: H0G86_011032 (A0A8G0PLX6)
  cytidine + ATP = CMP + ADP + H(+) [RHEA:24674]
  uridine + ATP = UMP + ADP + H(+) [RHEA:16825]
